Organism: Sphingomonas panacis. Proteins placed by automatic annotation (unreviewed entries).

Member: cellulose synthase (UDP-forming) (EC 2.4.1.12). Genes: AWL63_16315 (A0A1B3ZHG2)
  [(1->4)-beta-D-glucosyl](n) + UDP-alpha-D-glucose = [(1->4)-beta-D-glucosyl](n+1) + UDP + H(+) [RHEA:19929]
Other members. Genes: AWL63_16310 (A0A1B3ZCX1)

Pathway: bacterial cellulose biosynthesis (glycan metabolism) in Sphingomonas panacis.
